# Lysine biosynthesis - Anaplasma platys
KEGG pathway aplt00300
Organism: Anaplasma platys (Prokaryotes > Bacteria > Alphaproteobacteria > Anaplasma)
Derived from the reference map by orthology, which does not show that the pathway is active here.
Class: Metabolism > Amino acid metabolism

Reactions
* 4-Phospho-L-aspartate => L-Aspartate 4-semialdehyde. L-Aspartate 4-semialdehyde + Orthophosphate + NADP+ <=> 4-Phospho-L-aspartate + NADPH + H+ (R02291, EC 1.2.1.11). Catalysed by aspartate-semialdehyde dehydrogenase: asd2 (ANPL_00065).
* N-Succinyl-2-L-amino-6-oxoheptanedioate <=> N-Succinyl-LL-2,6-diaminoheptanedioate. N-Succinyl-LL-2,6-diaminoheptanedioate + 2-Oxoglutarate <=> N-Succinyl-2-L-amino-6-oxoheptanedioate + L-Glutamate (R04475, EC 2.6.1.17). Catalysed by acetylornithine/N-succinyldiaminopimelate aminotransferase: argD (ANPL_03445).
